DTTP biosynthesis in Rhabdonatronobacter sediminivivens

Class: Pyrimidine metabolism. Proteins placed by automatic annotation (unreviewed entries).

Member: thymidylate synthase (EC 2.1.1.45). Genes: thyA (HUK65_06645, A0A7Z0KX94)
  dUMP + (6R)-5,10-methylene-5,6,7,8-tetrahydrofolate = 7,8-dihydrofolate + dTMP [RHEA:12104]
